Pantothenate/CoA biosynthesis in Nautilia profundicola AmH

Genome GCF_000021725.1 (Campylobacterota); 7 of 13 orthologous groups present.

- PanB, Ketopantoate hydroxymethyltransferase (COG0413; EC 2.1.2.11): NAMH_RS03380 (WP_015901849.1, 258 aa)
  (6R)-5,10-methylene-5,6,7,8-tetrahydrofolate + 3-methyl-2-oxobutanoate + H2O = 2-dehydropantoate + (6S)-5,6,7,8-tetrahydrofolate
- PanE, Ketopantoate reductase (COG1893; EC 1.1.1.169): NAMH_RS05715 (WP_015902710.1, 275 aa)
  (R)-pantoate + NADP(+) = 2-dehydropantoate + NADPH + H(+)
- PanD, Aspartate 1-decarboxylase (COG0853; EC 4.1.1.11): NAMH_RS08305 (WP_015902635.1, 124 aa)
  L-aspartate + H(+) = beta-alanine + CO2
- PanC, Pantothenate synthetase (pantoate--beta-alanine ligase, AMP-forming) (COG0414; EC 6.3.2.1): NAMH_RS06805 (WP_012663696.1, 272 aa)
  (R)-pantoate + beta-alanine + ATP = (R)-pantothenate + AMP + diphosphate + H(+)
- CoaBC, Phosphopantothenoylcysteine synthetase (COG0452; EC 4.1.1.36;EC 6.3.2.5): NAMH_RS05745 (WP_015902183.1, 380 aa)
  N-[(R)-4-phosphopantothenoyl]-L-cysteine + H(+) = (R)-4'-phosphopantetheine + CO2; (R)-4'-phosphopantothenate + L-cysteine + CTP = N-[(R)-4-phosphopantothenoyl]-L-cysteine + CMP + diphosphate + H(+)
- CoaD, Phosphopantetheine adenylyltransferase (COG0669; EC 2.7.7.3): NAMH_RS04095 (WP_015902333.1, 154 aa)
  (R)-4'-phosphopantetheine + ATP + H(+) = 3'-dephospho-CoA + diphosphate
- CoaE, Dephospho-CoA kinase (COG0237; EC 2.7.1.24): NAMH_RS00165 (WP_015902644.1, 189 aa)
  3'-dephospho-CoA + ATP = ADP + CoA + H(+)
Not found in this genome: GadA (COG0076), aPPS (COG1701), CoaA (COG1072), PanK (COG5146), PoK (COG1829), CAB4 (COG1019)
